N(7)-methylguanine-tRNA biosynthesis in Hylemonella gracilis ATCC 19624

Class: tRNA modification. Proteins placed by automatic annotation (unreviewed entries).

Member: tRNA (guanine(46)-N(7))-methyltransferase (EC 2.1.1.33). Genes: trmB (HGR_04918, F3KRA8)
  guanosine(46) in tRNA + S-adenosyl-L-methionine = N(7)-methylguanosine(46) in tRNA + S-adenosyl-L-homocysteine [RHEA:42708]
